1-deoxy-D-xylulose 5-phosphate biosynthesis in Moraxella lacunata

Class: Metabolic intermediate biosynthesis. Proteins placed by automatic annotation (unreviewed entries).

Sub-pathway: 1-deoxy-D-xylulose 5-phosphate from D-glyceraldehyde 3-phosphate and pyruvate
Step 1 of 1: 1-deoxy-D-xylulose-5-phosphate synthase (EC 2.2.1.7). Genes: dxs (NCTC7911_00226, A0A378QEE3)
  D-glyceraldehyde 3-phosphate + pyruvate + H(+) = 1-deoxy-D-xylulose 5-phosphate + CO2 [RHEA:12605]
